Organism: Streptomyces scopuliridis RB72. Proteins placed by automatic annotation (unreviewed entries).

Sub-pathway: UMP from uracil
Step 1 of 1: uracil phosphoribosyltransferase (EC 2.4.2.9). Genes: upp (Y717_30770, A0A2T7TFY2)
  UMP + diphosphate = 5-phospho-alpha-D-ribose 1-diphosphate + uracil [RHEA:13017]

Pathway: UMP biosynthesis via salvage pathway (pyrimidine metabolism) in Streptomyces scopuliridis RB72.
